One subsystem of KBase model GCF_000316575.1, a genome-scale metabolic model of Calothrix sp. PCC 7507: 30 reactions and 35 genes.
The model file names no subsystems; reactions are grouped by the subsystem or pathway that their identifiers have in BiGG, VMH, KEGG or MetaCyc, so a group may be only a fragment of its pathway.

reaction | equation | compartment | EC | gene rule | PMID
biotin-carboxyl-carrier-protein:carbon-dioxide ligase (ADP-forming) | ATP + H2CO3 + Holo-[carboxylase] ⇌ ADP + Phosphate + H+ + Carboxybiotin-carboxyl-carrier protein | cytosol | 6.3.4.14 | CAL7507_RS00210 and CAL7507_RS10375 | -
Dodecanoyl-[acyl-carrier protein]:malonyl-CoA C-acyltransferase(decarboxylating, oxoacyl- and enoyl-reducing) | NADH + 2 H+ + (2E)-Dodecenoyl-[acp] → NAD + Dodecanoyl-ACP | cytosol | 1.3.1.9, 2.3.1.86 | CAL7507_RS12630 | -
dodecanoyl-[acyl-carrier-protein]:malonyl-[acyl-carrier-protein] C-acyltransferase (decarboxylating) | Dodecanoyl-ACP + Malonyl-acyl-carrierprotein- → CO2 + 3-oxotetradecanoyl-acp + ACP | cytosol | 2.3.1.179, 2.3.1.180, 2.3.1.41 | CAL7507_RS13300 and CAL7507_RS24280 and CAL7507_RS20110 and CAL7507_RS24885 and CAL7507_RS15775 | -
(3R)-3-Hydroxytetradecanoyl-[acyl-carrier-protein]:NADP+ oxidoreductase | NADP + HMA ⇌ NADPH + 3-oxotetradecanoyl-acp | cytosol | 1.1.1.100, 2.3.1.85, 2.3.1.86 | CAL7507_RS17765 and CAL7507_RS05785 and CAL7507_RS15835 and CAL7507_RS15855 and CAL7507_RS05240 and CAL7507_RS14405 and CAL7507_RS02670 and CAL7507_RS26985 and CAL7507_RS27460 and CAL7507_RS11120 and CAL7507_RS11715 and CAL7507_RS17795 and CAL7507_RS15580 | -
[Acyl-carrier-protein] acetyltransferase | CoA + H+ + hexadecanoyl-acp ⇌ Palmitoyl-CoA + ACP | cytosol | - | CAL7507_RS15780 and CAL7507_RS13305 | -
Malonyl-CoA:[acyl-carrier-protein] S-malonyltransferase | H+ + Malonyl-CoA + ACP ⇌ CoA + Malonyl-acyl-carrierprotein- | cytosol | 2.3.1.39, 2.3.1.85, 2.3.1.86 | CAL7507_RS15780 and CAL7507_RS13305 | -
butyryl-[acyl-carrier protein]:malonyl-[acyl-carrier-protein] C-acyltransferase (decarboxylating) | Butyryl-ACP + Malonyl-acyl-carrierprotein- → CO2 + 3-Oxohexanoyl-[acp] + ACP | cytosol | 2.3.1.179, 2.3.1.180, 2.3.1.41 | CAL7507_RS13300 and CAL7507_RS24280 and CAL7507_RS20110 and CAL7507_RS24885 and CAL7507_RS15775 | -
(3R)-3-Hydroxyhexanoyl-[acyl-carrier-protein]:NADP+ oxidoreductase | NADP + D-3-Hydroxyhexanoyl-[acp] ⇌ NADPH + 3-Oxohexanoyl-[acp] | cytosol | 1.1.1.100, 2.3.1.85, 2.3.1.86 | CAL7507_RS17765 and CAL7507_RS05785 and CAL7507_RS15835 and CAL7507_RS15855 and CAL7507_RS05240 and CAL7507_RS14405 and CAL7507_RS11120 and CAL7507_RS26985 and CAL7507_RS27460 and CAL7507_RS02670 and CAL7507_RS11715 and CAL7507_RS17795 and CAL7507_RS15580 | -
acetyl-CoA:[acyl-carrier-protein] S-acetyltransferase | Acetyl-CoA + ACP ⇌ CoA + Acetyl-ACP | cytosol | 2.3.1.179, 2.3.1.180, 2.3.1.38 | CAL7507_RS13300 and CAL7507_RS24280 and CAL7507_RS20110 and CAL7507_RS24885 and CAL7507_RS15775 | -
Acyl-[acyl-carrier-protein]:malonyl-[acyl-carrier-protein] C-acyltransferase (decarboxylating) | Malonyl-acyl-carrierprotein- + Acetyl-ACP → CO2 + Acetoacetyl-ACP + ACP | cytosol | 2.3.1.179, 2.3.1.180, 2.3.1.41 | CAL7507_RS13300 and CAL7507_RS24280 and CAL7507_RS20110 and CAL7507_RS24885 and CAL7507_RS15775 | -
(3R)-3-Hydroxybutanoyl-[acyl-carrier protein]:NADP+ oxidoreductase | NADP + (R)-3-Hydroxybutanoyl-[acyl-carrier protein] ⇌ NADPH + Acetoacetyl-ACP | cytosol | 1.1.1.100, 2.3.1.85, 2.3.1.86 | CAL7507_RS17765 and CAL7507_RS05785 and CAL7507_RS15835 and CAL7507_RS15855 and CAL7507_RS14405 and CAL7507_RS02670 and CAL7507_RS11120 and CAL7507_RS26985 and CAL7507_RS27460 and CAL7507_RS05240 and CAL7507_RS11715 and CAL7507_RS17795 and CAL7507_RS15580 | -
fatty-acyl-ACP synthase (n-C14:0ACP), mitochondrial | H2O + 2 NADP + CO2 + Myristoyl-ACP + ACP → 2 NADPH + 2 H+ + Dodecanoyl-ACP + Malonyl-acyl-carrierprotein- | cytosol | - | - | -
hexanoyl-[acyl-carrier protein]:malonyl-[acyl-carrier-protein] C-acyltransferase (decarboxylating) | H+ + Hexanoyl-ACP + Malonyl-acyl-carrierprotein- → CO2 + 3-oxooctanoyl-acp + ACP | cytosol | 2.3.1.179, 2.3.1.180, 2.3.1.41 | CAL7507_RS13300 and CAL7507_RS24280 and CAL7507_RS20110 and CAL7507_RS24885 and CAL7507_RS15775 | -
(3R)-3-Hydroxyoctanoyl-[acyl-carrier-protein]:NADP+ oxidoreductase | NADP + (R)-3-Hydroxyoctanoyl-[acyl-carrier protein] ⇌ NADPH + H+ + 3-oxooctanoyl-acp | cytosol | 1.1.1.100, 2.3.1.85, 2.3.1.86 | CAL7507_RS17765 and CAL7507_RS05785 and CAL7507_RS15835 and CAL7507_RS15855 and CAL7507_RS05240 and CAL7507_RS14405 and CAL7507_RS02670 and CAL7507_RS11120 and CAL7507_RS27460 and CAL7507_RS26985 and CAL7507_RS11715 and CAL7507_RS17795 and CAL7507_RS15580 | -
Decanoyl-[acyl-carrier protein]:malonyl-[acyl-carrier-protein] C-acyltransferase (decarboxylating) | Decanoyl-ACP + Malonyl-acyl-carrierprotein- → CO2 + 3-oxododecanoyl-acp + ACP | cytosol | 2.3.1.179, 2.3.1.180, 2.3.1.41 | CAL7507_RS13300 and CAL7507_RS24280 and CAL7507_RS20110 and CAL7507_RS24885 and CAL7507_RS15775 | -
(3R)-3-Hydroxydodecanoyl-[acyl-carrier-protein]:NADP+ oxidoreductase | NADP + D-3-Hydroxydodecanoyl-[acp] ⇌ NADPH + 3-oxododecanoyl-acp | cytosol | 1.1.1.100, 2.3.1.85, 2.3.1.86 | CAL7507_RS17765 and CAL7507_RS05785 and CAL7507_RS15835 and CAL7507_RS15855 and CAL7507_RS05240 and CAL7507_RS14405 and CAL7507_RS11120 and CAL7507_RS26985 and CAL7507_RS27460 and CAL7507_RS02670 and CAL7507_RS11715 and CAL7507_RS17795 and CAL7507_RS15580 | -
Tetradecanoyl-[acyl-carrier protein]:malonyl-[acyl-carrier-protein] C-acyltransferase (decarboxylating) | Myristoyl-ACP + Malonyl-acyl-carrierprotein- → CO2 + 3-oxohexadecanoyl-acp + ACP | cytosol | 2.3.1.179, 2.3.1.180, 2.3.1.41 | CAL7507_RS13300 and CAL7507_RS24280 and CAL7507_RS20110 and CAL7507_RS24885 and CAL7507_RS15775 | -
(3R)-3-Hydroxypalmitoyl-[acyl-carrier-protein]:NADP+ oxidoreductase | NADP + R-3-hydroxypalmitoyl-acyl-carrierprotein- ⇌ NADPH + 3-oxohexadecanoyl-acp | cytosol | 1.1.1.100, 2.3.1.85, 2.3.1.86 | CAL7507_RS17765 and CAL7507_RS05785 and CAL7507_RS15835 and CAL7507_RS15855 and CAL7507_RS05240 and CAL7507_RS14405 and CAL7507_RS02670 and CAL7507_RS26985 and CAL7507_RS27460 and CAL7507_RS11120 and CAL7507_RS11715 and CAL7507_RS17795 and CAL7507_RS15580 | -
Octanoyl-[acyl-carrier protein]:malonyl-[acyl-carrier-protein] C-acyltransferase (decarboxylating) | Octanoyl-ACP + Malonyl-acyl-carrierprotein- → CO2 + 3-oxodecanoyl-acp + ACP | cytosol | 2.3.1.179, 2.3.1.180, 2.3.1.41 | CAL7507_RS13300 and CAL7507_RS24280 and CAL7507_RS20110 and CAL7507_RS24885 and CAL7507_RS15775 | -
(3R)-3-Hydroxydecanoyl-[acyl-carrier-protein]:NADP+ oxidoreductase | NADP + (R)-3-Hydroxydecanoyl-[acyl-carrier protein] ⇌ NADPH + H+ + 3-oxodecanoyl-acp | cytosol | 1.1.1.100, 2.3.1.85, 2.3.1.86 | CAL7507_RS17765 and CAL7507_RS05785 and CAL7507_RS15835 and CAL7507_RS15855 and CAL7507_RS14405 and CAL7507_RS02670 and CAL7507_RS11120 and CAL7507_RS26985 and CAL7507_RS27460 and CAL7507_RS05240 and CAL7507_RS11715 and CAL7507_RS17795 and CAL7507_RS15580 | -
Decanoyl-[acyl-carrier protein]:malonyl-CoA C-acyltransferase(decarboxylating, oxoacyl- and enoyl-reducing) | NADH + 2 H+ + (2E)-Decenoyl-[acp] → NAD + Decanoyl-ACP | cytosol | 1.3.1.9, 2.3.1.86 | CAL7507_RS12630 | -
Butyryl-[acyl-carrier protein]:malonyl-CoA C-acyltransferase(decarboxylating, oxoacyl- and enoyl-reducing) | NADH + 2 H+ + But-2-enoyl-[acyl-carrier protein] → NAD + Butyryl-ACP | cytosol | 1.3.1.9, 2.3.1.86 | CAL7507_RS12630 | -
rxn07579 | NADH + H+ + (2E)-Octadecenoyl-[acp] ⇌ NAD + Stearoyl-[acyl-carrier protein] | cytosol | 1.3.1.-, 1.3.1.9 | CAL7507_RS12630 | -
fatty-acid--CoA ligase (hexadecenoate), peroxisomal | ATP + CoA + hexadecenoate → PPi + AMP + Hexadecenoyl-CoA | cytosol | - | CAL7507_RS13310 and CAL7507_RS12685 and CAL7507_RS24540 and CAL7507_RS13275 and CAL7507_RS28080 and CAL7507_RS13325 and CAL7507_RS18980 and CAL7507_RS22470 and CAL7507_RS13295 and CAL7507_RS13280 and CAL7507_RS26845 | -
Octanoyl-[acyl-carrier protein]:malonyl-CoA C-acyltransferase(decarboxylating, oxoacyl- and enoyl-reducing) | NADH + H+ + (2E)-Octenoyl-[acp] → NAD + Octanoyl-ACP | cytosol | 1.3.1.9, 2.3.1.86 | CAL7507_RS12630 | -
Palmitate:CoA ligase (AMP-forming) | ATP + CoA + Palmitate → PPi + AMP + H+ + Palmitoyl-CoA | cytosol | 6.2.1.3 | CAL7507_RS13310 and CAL7507_RS13275 and CAL7507_RS24540 and CAL7507_RS12685 and CAL7507_RS28080 and CAL7507_RS18980 and CAL7507_RS13325 and CAL7507_RS22470 and CAL7507_RS13295 and CAL7507_RS13280 and CAL7507_RS26845 | -
Acetyl-CoA:carbon-dioxide ligase (ADP-forming) | ATP + Acetyl-CoA + H2CO3 ⇌ ADP + Phosphate + H+ + Malonyl-CoA | cytosol | 6.4.1.2 | CAL7507_RS07565 | -
Hexadecanoyl-[acyl-carrier protein]:malonyl-CoA C-acyltransferase(decarboxylating, oxoacyl- and enoyl-reducing) | NADH + H+ + (2E)-Hexadecenoyl-[acp] → NAD + hexadecanoyl-acp | cytosol | 1.3.1.9, 2.3.1.86 | CAL7507_RS12630 | -
Tetradecanoyl-[acyl-carrier protein]:malonyl-CoA C-acyltransferase(decarboxylating, oxoacyl- and enoyl-reducing) | NADH + 2 H+ + (2E)-Tetradecenoyl-[acp] → NAD + Myristoyl-ACP | cytosol | 1.3.1.9, 2.3.1.86 | CAL7507_RS12630 | -
Hexanoyl-[acyl-carrier protein]:malonyl-CoA C-acyltransferase(decarboxylating, oxoacyl- and enoyl-reducing) | NADH + H+ + (2E)-Hexenoyl-[acp] → NAD + Hexanoyl-ACP | cytosol | 1.3.1.9, 2.3.1.86 | CAL7507_RS12630 | -

Subsystem: Fatty acid biosynthesis